Protoheme biosynthesis in Prosthecomicrobium pneumaticum

Class: Porphyrin-containing compound metabolism. Proteins placed by automatic annotation (unreviewed entries).

Sub-pathway: protoheme from protoporphyrin-IX
Step 1 of 1: protoporphyrin ferrochelatase (EC 4.98.1.1); coproporphyrin ferrochelatase (EC 4.99.1.9). Genes: hemH (GGQ63_001575, A0A7W9CVV4)
  heme b + 2 H(+) = protoporphyrin IX + Fe(2+) [RHEA:22584]
  Fe-coproporphyrin III + 2 H(+) = coproporphyrin III + Fe(2+) [RHEA:49572]
